Purine and Pyrimidine Biosynthesis in Leeuwenhoekiella marinoflava DSM 3653
Subsystem of EMBL GEMs Leeuwenhoekiella marinoflava DSM 3653, a genome-scale metabolic model of Leeuwenhoekiella marinoflava DSM 3653. It holds 22 reactions and 20 genes.
The model file names no subsystems; reactions are grouped by the subsystem or pathway that their identifiers have in BiGG, VMH, KEGG or MetaCyc, so a group may be only a fragment of its pathway.

reaction | equation | compartment | EC | gene rule | PMID
Adenylosuccinate synthase | L-Aspartate + GTP + IMP → N6-(1,2-Dicarboxyethyl)-AMP + GDP + 2 H+ + Phosphate | cytosol | 6.3.4.4 | WP_073096948.1 | -
Adenylsuccinate lyase | N6-(1,2-Dicarboxyethyl)-AMP ⇌ AMP + Fumarate | cytosol | 4.3.2.2 | WP_073098898.1 | -
Adenylosuccinate lyase | (S)-2-[5-Amino-1-(5-phospho-D-ribosyl)imidazole-4-carboxamido]succinate ⇌ 5-Amino-1-(5-Phospho-D-ribosyl)imidazole-4-carboxamide + Fumarate | cytosol | 4.3.2.2 | WP_073098898.1 | -
Phosphoribosylaminoimidazolecarboxamide formyltransferase | 10-Formyltetrahydrofolate + 5-Amino-1-(5-Phospho-D-ribosyl)imidazole-4-carboxamide ⇌ 5-Formamido-1-(5-phospho-D-ribosyl)imidazole-4-carboxamide + 5,6,7,8-Tetrahydrofolate | cytosol | 2.1.2.3 | WP_073100670.1 | -
IMP cyclohydrolase | H2O + IMP ⇌ 5-Formamido-1-(5-phospho-D-ribosyl)imidazole-4-carboxamide | cytosol | 3.5.4.10 | WP_073100670.1 | -
Phosphoribosylglycinamide formyltransferase | 10-Formyltetrahydrofolate + N1-(5-Phospho-D-ribosyl)glycinamide ⇌ N2-Formyl-N1-(5-phospho-D-ribosyl)glycinamide + H+ + 5,6,7,8-Tetrahydrofolate | cytosol | 2.1.2.2 | WP_073095928.1 | -
Phosphoribosylformylglycinamidine synthase | ATP + N2-Formyl-N1-(5-phospho-D-ribosyl)glycinamide + L-Glutamine + H2O → ADP + 2-(Formamido)-N1-(5-phospho-D-ribosyl)acetamidine + L-Glutamate + H+ + Phosphate | cytosol | 6.3.5.3 | WP_073100450.1 | -
Phosphoribosylaminoimidazole synthase | ATP + 2-(Formamido)-N1-(5-phospho-D-ribosyl)acetamidine → ADP + 5-amino-1-(5-phospho-D-ribosyl)imidazole + 2 H+ + Phosphate | cytosol | 6.3.3.1 | WP_073095741.1 or WP_073100180.1 | -
Aspartate carbamoyltransferase | L-Aspartate + Carbamoyl phosphate → N-Carbamoyl-L-aspartate + H+ + Phosphate | cytosol | 2.1.3.2 | WP_073096878.1 | -
Dihydroorotase | (S)-Dihydroorotate + H2O ⇌ N-Carbamoyl-L-aspartate + H+ | cytosol | 3.5.2.3 | WP_073096303.1 or WP_073096594.1 | -
CTP synthase (glutamine) | ATP + L-Glutamine + H2O + UTP → ADP + CTP + L-Glutamate + 2 H+ + Phosphate | cytosol | 6.3.4.2 | WP_073099554.1 | -
Dihydoorotic acid dehydrogenase (quinone8) | (S)-Dihydroorotate + Ubiquinone-8 → Orotate + Ubiquinol-8 | cytosol | - | WP_073100461.1 | -
Orotate phosphoribosyltransferase | Orotidine 5'-phosphate + Diphosphate ⇌ Orotate + 5-Phospho-alpha-D-ribose 1-diphosphate | cytosol | 2.4.2.10 | WP_073100550.1 | -
Glutamine phosphoribosyldiphosphate amidotransferase | L-Glutamine + H2O + 5-Phospho-alpha-D-ribose 1-diphosphate → L-Glutamate + Diphosphate + 5-Phospho-beta-D-ribosylamine | cytosol | 2.4.2.14 | WP_073095925.1 | -
Phosphoribosylglycinamide synthase | ATP + Glycine + 5-Phospho-beta-D-ribosylamine ⇌ ADP + N1-(5-Phospho-D-ribosyl)glycinamide + H+ + Phosphate | cytosol | 6.3.4.13 | WP_073095741.1 | -
Dihydroorotic acid (menaquinone-8) | (S)-Dihydroorotate + Menaquinone 8 → Menaquinol 8 + Orotate | cytosol | - | WP_073100461.1 | -
Dihydoorotic acid dehydrogenase  irreversible | (S)-Dihydroorotate + O2 → Hydrogen peroxide + Orotate | cytosol | 1.3.99.11 | WP_073100461.1 | -
IMP dehydrogenase | H2O + IMP + Nicotinamide adenine dinucleotide → H+ + Nicotinamide adenine dinucleotide - reduced + Xanthosine 5'-phosphate | cytosol | 1.1.1.205 | WP_073099280.1 or WP_073100464.1 | -
GMP synthase | ATP + L-Glutamine + H2O + Xanthosine 5'-phosphate → AMP + L-Glutamate + GMP + 2 H+ + Diphosphate | cytosol | 6.3.5.2 | WP_073100498.1 | -
Guanylate kinase  GMPdATP | DATP + GMP ⇌ DADP + GDP | cytosol | 2.7.4.8 | WP_073096037.1 | -
Orotidine-5'-phosphate decarboxylase | H+ + Orotidine 5'-phosphate → CO2 + UMP | cytosol | 4.1.1.23 | WP_073100524.1 | -
Phosphoribosylaminoimidazolesuccinocarboxamide synthase | 5-amino-1-(5-phospho-D-ribosyl)imidazole-4-carboxylate + L-Aspartate + ATP → (S)-2-[5-Amino-1-(5-phospho-D-ribosyl)imidazole-4-carboxamido]succinate + ADP + H+ + Phosphate | cytosol | 6.3.2.6 | WP_073097137.1 | -